L-alanine degradation via dehydrogenase pathway in Cryobacterium cryoconiti

Class: Amino-acid degradation. Proteins placed by automatic annotation (unreviewed entries).

Sub-pathway: NH(3) and pyruvate from L-alanine
Step 1 of 1: alanine dehydrogenase (EC 1.4.1.1). Genes: ald (E3T49_07230, A0A4Y8JVH5), ald (E3T49_10645, A0A4Y8JZ28)
  L-alanine + NAD(+) + H2O = pyruvate + NH4(+) + NADH + H(+) [RHEA:18405]
